Organism: Mycolicibacterium diernhoferi. Proteins placed by automatic annotation (unreviewed entries).

Sub-pathway: D-alanine from L-alanine
Step 1 of 1: alanine racemase (EC 5.1.1.1). Genes: CRI78_10045 (A0A1Q4HEY2)
  L-alanine = D-alanine [RHEA:20249]

Pathway: D-alanine biosynthesis (amino-acid biosynthesis) in Mycolicibacterium diernhoferi.
